Protein homeostasis > protein quality control > ribosome-associated chaperone activities > co-chaperone (Jjj1)
Aquilegia oxysepala, MapMan bin assignment (PLAZA 5.0)

Identifier: 19.1.2.2
Parent bin: Protein homeostasis > protein quality control > ribosome-associated chaperone activities

Genes assigned to this bin (1):
- Aqoxy3G03641
